MapMan bin: misc > other Ferredoxins and Rieske domain;redox > misc;PS > lightreaction > other electron carrier (ox/red) > ferredoxin
Species: Chlamydomonas reinhardtii
Database: MapMan bin assignment (MapMan 3, JGI v5.5)
Parent bin: misc > other Ferredoxins and Rieske domain;redox > misc;PS > lightreaction > other electron carrier (ox/red)

Genes assigned to this bin (2):
- CHLRE_03g183850v5 (uncharacterized protein)
- CHLRE_07g334800v5 (uncharacterized protein)
